Organism: Chenopodium quinoa
Source: MapMan bin assignment (PLAZA 5.0)

Genes assigned to this bin (7):
- AUR62026194
- AUR62041350
- AUR62041412
- AUR62042342
- AUR62043905
- AUR62044034
- psbA (PsbA)

MapMan bin: Photosynthesis > photophosphorylation > photosystem II > PS-II complex > reaction center complex > component D1/PsbA
Identifier: 1.1.1.2.1.1
Parent bin: Photosynthesis > photophosphorylation > photosystem II > PS-II complex > reaction center complex
